combined oxidative phosphorylation deficiency 10
Mus musculus, Rat Genome Database disease ontology annotations

A combined oxidative phosphorylation deficiency characterized by hypertrophic cardiomyopathy and lactic acidosis that has material basis in homozygous or compound heterozygous mutation in the MTO1 gene on chromosome 6q13.

Identifier: DOID:0111480
Synonyms: COXPD10; infantile hypertrophic mitochondrial cardiomyopathy, and lactic acidosis; mitochondrial hypertrophic cardiomyopathy with lactic acidosis due to MTO1 deficiency; MTO1-RELATED CONDITION
Parent terms: is a autosomal recessive disease; is a combined oxidative phosphorylation deficiency
Evidence codes: ISO sequence orthology

Genes annotated directly (1):
- Mto1 (mitochondrial tRNA translation optimization 1): ISO from OMIM; ISO from ClinVar PMID:16199547
